Organism: Halovibrio variabilis. Proteins placed by automatic annotation (unreviewed entries).

Member: 3-hydroxyisobutyrate dehydrogenase (EC 1.1.1.31). Genes: HVA01_10840 (A0A511UP36)
  3-hydroxy-2-methylpropanoate + NAD(+) = 2-methyl-3-oxopropanoate + NADH + H(+) [RHEA:17681]

Pathway: L-valine degradation (amino-acid degradation) in Halovibrio variabilis.
